Organism: Allofranklinella schreckenbergeri. Proteins placed by automatic annotation (unreviewed entries).

Member: apolipoprotein N-acyltransferase (EC 2.3.1.269). Genes: lnt (EBQ25_01000, A0A3M6QIJ1)
  N-terminal S-1,2-diacyl-sn-glyceryl-L-cysteinyl-[lipoprotein] + a glycerophospholipid = N-acyl-S-1,2-diacyl-sn-glyceryl-L-cysteinyl-[lipoprotein] + a 2-acyl-sn-glycero-3-phospholipid + H(+) [RHEA:48228]

Pathway: lipoprotein biosynthesis (N-acyl transfer) (protein modification) in Allofranklinella schreckenbergeri.
